Organism: Puccinia graminis f. sp. tritici CRL 75-36-700-3. Proteins placed by automatic annotation (unreviewed entries).

Other members. Genes: PGTG_07192 (E3K9S7)

Pathway: D-erythroascorbate biosynthesis (cofactor biosynthesis) in Puccinia graminis f. sp. tritici CRL 75-36-700-3.
